Ethylene biosynthesis and signaling

Organism: Nymphaea colorata
Source: Plant Reactome R-NCO-5225808

Inferred computationally, by protein orthology, from the curated rice pathway; names of forms and residue numbers follow that pathway's proteins.

Parent pathway: Hormone signaling, transport, and metabolism
Child pathways:
- Ethylene biosynthesis from methionine
- Ethylene mediated signaling

Members (sub-pathways included) (10): NC10G0165680, NC12G0012640, NC1G0132250, NC3G0228240, NC4G0020220, NC4G0237750, NC6G0252250, NC6G0257770, NC7G0308410, NC9G0170140